NAD(+) biosynthesis in Kineococcus aurantiacus

Class: Cofactor biosynthesis. Proteins placed by automatic annotation (unreviewed entries).

Sub-pathway: iminoaspartate from L-aspartate (oxidase route)
Step 1 of 1: L-aspartate oxidase (EC 1.4.3.16). Genes: BJ968_000955 (A0A7Y9DIF3)
  L-aspartate + O2 = iminosuccinate + H2O2 [RHEA:25876]

Sub-pathway: nicotinate D-ribonucleotide from nicotinate
Step 1 of 1: nicotinate phosphoribosyltransferase (EC 6.3.4.21). Genes: BJ968_003116 (A0A7Y9DMY2)
  5-phospho-alpha-D-ribose 1-diphosphate + nicotinate + ATP + H2O = nicotinate beta-D-ribonucleotide + ADP + phosphate + diphosphate [RHEA:36163]

Sub-pathway: quinolinate from L-kynurenine
Step 2 of 3: kynureninase (EC 3.7.1.3). Genes: BJ968_000184 (A0A7Y9ARY6)
  3-hydroxy-L-kynurenine + H2O = 3-hydroxyanthranilate + L-alanine + H(+) [RHEA:25143]
  L-kynurenine + H2O = anthranilate + L-alanine + H(+) [RHEA:16813]

Sub-pathway: quinolinate from iminoaspartate
Step 1 of 1: quinolinate synthase (EC 2.5.1.72). Genes: nadA (BJ968_000954, A0A7Y9ATU5)
  iminosuccinate + dihydroxyacetone phosphate = quinolinate + phosphate + 2 H2O + H(+) [RHEA:25888]

Sub-pathway: nicotinate D-ribonucleotide from quinolinate
Step 1 of 1: nicotinate-nucleotide diphosphorylase (carboxylating) (EC 2.4.2.19). Genes: BJ968_000956 (A0A7Y9DHI2)
  nicotinate beta-D-ribonucleotide + CO2 + diphosphate = quinolinate + 5-phospho-alpha-D-ribose 1-diphosphate + 2 H(+) [RHEA:12733]

Sub-pathway: deamido-NAD(+) from nicotinate D-ribonucleotide
Step 1 of 1: nicotinate-nucleotide adenylyltransferase (EC 2.7.7.18). Genes: nadD (BJ968_000824, A0A7Y9DJ21)
  nicotinate beta-D-ribonucleotide + ATP + H(+) = deamido-NAD(+) + diphosphate [RHEA:22860]

Sub-pathway: NAD(+) from deamido-NAD(+) (L-Gln route)
Step 1 of 1: NAD(+) synthase (glutamine-hydrolyzing) (EC 6.3.5.1). Genes: nadE (BJ968_000670, A0A7Y9DI80)
  deamido-NAD(+) + L-glutamine + ATP + H2O = L-glutamate + AMP + diphosphate + NAD(+) + H(+) [RHEA:24384]
